Organism: Spirodela polyrhiza
Source: MapMan bin assignment (PLAZA 5.0)

Genes assigned to this bin (1):
- Spipo0G0081300

MapMan bin: Protein biosynthesis > ribosome biogenesis > small ribosomal subunit (SSU) > SSU processome > pre-40S ribosomal subunit nuclear assembly > MPP10 module > assembly factor (Imp3)
Identifier: 17.1.3.2.1.1.1
Parent bin: Protein biosynthesis > ribosome biogenesis > small ribosomal subunit (SSU) > SSU processome > pre-40S ribosomal subunit nuclear assembly > MPP10 module
